MapMan bin: Protein biosynthesis > ribosome biogenesis > small ribosomal subunit (SSU) > SSU proteome > component RPS15
Species: Saccharum spontaneum
Database: MapMan bin assignment (PLAZA 5.0)
Identifier: 17.1.3.1.16
Parent bin: Protein biosynthesis > ribosome biogenesis > small ribosomal subunit (SSU) > SSU proteome

Genes assigned to this bin (10):
Sspon.01G0048570-1B Sspon.01G0048570-1P Sspon.01G0048570-2D Sspon.01G0048570-2P Sspon.02G0043560-1B Sspon.02G0043560-2D Sspon.07G0000790-2C Sspon.07G0000850-1A Sspon.07G0000850-2B Sspon.07G0000850-3D
